Siroheme biosynthesis in Tindallia californiensis

Class: Porphyrin-containing compound metabolism. Proteins placed by automatic annotation (unreviewed entries).

Sub-pathway: sirohydrochlorin from precorrin-2
Step 1 of 1: precorrin-2 dehydrogenase (EC 1.3.1.76). Genes: hemC (SAMN05192546_104196, A0A1H3MMQ7)
  precorrin-2 + NAD(+) = sirohydrochlorin + NADH + 2 H(+) [RHEA:15613]
